One subsystem of EMBL GEMs Xenophilus azovorans DSM 13620, a genome-scale metabolic model of Xenophilus azovorans DSM 13620: 3 reactions and 2 genes.
The model file names no subsystems; reactions are grouped by the subsystem or pathway that their identifiers have in BiGG, VMH, KEGG or MetaCyc, so a group may be only a fragment of its pathway.

1. Dehydrogluconokinase, EC 2.7.1.13
   ATP + 2 H+ + 2-Dehydro-D-gluconate => ADP + 6-Phospho-2-dehydro-D-gluconate  (cytosol)
   Genes: WP_038212294.1

2. Phosphogluconate 2 dehydrogenase, EC 1.1.1.43
   NADPH + 6-Phospho-2-dehydro-D-gluconate <=> 6-Phospho-D-gluconate + 2 H+ + NADP+  (cytosol)
   Genes: WP_038212292.1

3. GADktpp, EC 1.1.99.3
   FAD [cytosol] + D-Gluconate [periplasm] <=> FADH2 [cytosol] + 2-Dehydro-D-gluconate [periplasm]

Subsystem: Glycolysis